Lactobacillus delbrueckii subsp. lactis KCTC 3035

Carbohydrate-active enzymes of this genome, by CAZy family (locus or protein name [GenBank protein]).
Taxonomy ID: 29397
Lineage: cellular organisms; Bacteria; Bacillati; Bacillota; Bacilli; Lactobacillales; Lactobacillaceae; Lactobacillus; Lactobacillus delbrueckii
Glycoside Hydrolases (GH) in 22 proteins; GlycosylTransferases (GT) in 26 proteins; Carbohydrate Esterases (CE) in 1 proteins; Carbohydrate-Binding Modules (CBM) in 4 proteins

GH1 (3): LL035_09260 [APG68041.1]; LL035_02340 [APG66891.1]; LL035_06415 [APG67574.1]
GH2 (1): LL035_02520 [APG66918.1]
GH3 (1): LL035_00595 [APG66595.1]
GH4 (1): LL035_09630 [APG68081.1]
GH13 (4): LL035_08945 [APG67988.1]; LL035_09755 [APG68101.1]; LL035_07550 [APG67766.1]; LL035_06925 [APG67662.1]
GH25 (2): LL035_07685 [APG67785.1]; LL035_05350 [APG67383.1]
GH31+CBM32 (1): LL035_06885 [APG67654.1]
GH32 (3): LL035_09795 [APG68106.1]; LL035_00015 (fragment) [APG66512.1]; LL035_00010 (fragment) [APG66511.1]
GH53 (2): LL035_00610 [APG66598.1]; LL035_00605 [APG66597.1]
GH65 (1): LL035_06915 [APG67660.1]
GH73 (2): LL035_05675 [APG67445.1]; LL035_06700 [APG67621.1]
GT2 (8): LL035_00520 [APG66583.1]; LL035_08800 [APG67963.1]; LL035_07005 [APG68187.1]; LL035_09050 [APG68003.1]; LL035_07540 [APG67765.1]; LL035_08725 (fragment) [APG67953.1]; LL035_08735 [APG67954.1]; LL035_08775 [APG67959.1]
GT4 (5): LL035_09595 [APG68075.1]; LL035_05725 [APG67453.1]; LL035_08745 [APG67956.1]; LL035_09055 [APG68004.1]; LL035_09600 [APG68076.1]
GT8 (2): LL035_07205 [APG67707.1]; LL035_00260 [APG66549.1]
GT14 (1): LL035_09025 [APG67999.1]
GT26 (1): LL035_05730 [APG67454.1]
GT28 (1): LL035_04445 [APG67218.1]
GT32 (1): LL035_05720 [APG67452.1]
GT51 (2): LL035_03315 [APG67043.1]; LL035_01035 [APG66666.1]
GT111 (2): LL035_09035 [APG68000.1]; LL035_09060 [APG68005.1]
GT119 (2): LL035_04330 [APG68169.1]; LL035_04570 [APG67242.1]
GT122 (1): LL035_09065 [APG68006.1]
CE9 (1): LL035_06880 [APG67653.1]
CBM34+GH13 (1): LL035_06920 [APG67661.1]
CBM50 (1): LL035_03980 [APG67137.1]
CBM50+CBM50 (1): LL035_07075 [APG67686.1]